TRNA-queuosine biosynthesis in Marinomonas mediterranea MMB-1

Class: tRNA modification. Proteins placed by automatic annotation (unreviewed entries).

Member: preQ1 synthase (EC 1.7.1.13). Genes: queF (Marme_2015, F2K3C1)
  7-aminomethyl-7-carbaguanine + 2 NADP(+) = 7-cyano-7-carbaguanine + 2 NADPH + 3 H(+) [RHEA:13409]
Member: tRNA-guanosine(34) preQ1 transglycosylase (EC 2.4.2.29). Genes: tgt (Marme_1551, F2JY80)
  7-aminomethyl-7-carbaguanine + guanosine(34) in tRNA = 7-aminomethyl-7-carbaguanosine(34) in tRNA + guanine [RHEA:24104]
Member: S-adenosylmethionine:tRNA ribosyltransferase-isomerase (EC 2.4.99.17). Genes: queA (Marme_1550, F2JY79)
  7-aminomethyl-7-carbaguanosine(34) in tRNA + S-adenosyl-L-methionine = epoxyqueuosine(34) in tRNA + adenine + L-methionine + 2 H(+) [RHEA:32155]
Member: epoxyqueuosine reductase (EC 1.17.99.6). Genes: queG (Marme_1195, F2JUQ3)
  epoxyqueuosine(34) in tRNA + AH2 = queuosine(34) in tRNA + A + H2O [RHEA:32159]
